Oxidative Phosphorylation in Roseospirillum parvum 930I
Subsystem of EMBL GEMs Roseospirillum parvum 930I, a genome-scale metabolic model of Roseospirillum parvum 930I. It holds 19 reactions and 15 genes.
The model file names no subsystems; reactions are grouped by the subsystem or pathway that their identifiers have in BiGG, VMH, KEGG or MetaCyc, so a group may be only a fragment of its pathway.

1. Cytochrome oxidase bd (ubiquinol-8: 2 protons)
   2 H+ [cytosol] + 0.5 O2 [cytosol] + Ubiquinol-8 [cytosol] => H2O [cytosol] + Ubiquinone-8 [cytosol] + 2 H+ [extracellular space]
   Genes: WP_092621879.1 and WP_092621882.1

2. Cytochrome oxidase bd (ubiquinol-8: 2 protons) (periplasm)
   2 H+ [cytosol] + 0.5 O2 [cytosol] + Ubiquinol-8 [cytosol] => H2O [cytosol] + Ubiquinone-8 [cytosol] + 2 H+ [periplasm]
   Genes: WP_092621879.1 and WP_092621882.1

3. Hydrogenase (ubiquinone-8: 2 protons)
   2 H+ [cytosol] + H2 [cytosol] + Ubiquinone-8 [cytosol] => Ubiquinol-8 [cytosol] + 2 H+ [extracellular space]
   Genes: WP_092618833.1 and WP_092618836.1 and WP_092618839.1

4. Hydrogenase (ubiquinone-8: 2 protons) (periplasm)
   2 H+ [cytosol] + H2 [cytosol] + Ubiquinone-8 [cytosol] => Ubiquinol-8 [cytosol] + 2 H+ [periplasm]
   Genes: WP_092618833.1 and WP_092618836.1 and WP_092618839.1

5. NADH dehydrogenase (ubiquinone-8 )
   H+ + NADH + Ubiquinone-8 => NAD+ + Ubiquinol-8  (cytosol)
   Genes: WP_092621851.1

6. NADPH Quinone Reductase (Ubiquinone-8)
   H+ + NADPH + Ubiquinone-8 => NADP+ + Ubiquinol-8  (cytosol)
   Genes: WP_092620618.1

7. NAD transhydrogenase, EC 1.6.1.3
   NAD+ + NADPH => NADH + NADP+  (cytosol)
   Genes: WP_092621109.1 and WP_092621115.1

8. QRr
   H+ + NADPH + Ubiquinone => NADP+ + Ubiquinol  (cytosol)
   Genes: WP_092614587.1

9. NAD(P) transhydrogenase, EC 1.6.1.1
   NADH [cytosol] + NADP+ [cytosol] + 2 H+ [extracellular space] => 2 H+ [cytosol] + NAD+ [cytosol] + NADPH [cytosol]
   Genes: WP_092621109.1 and WP_092621115.1

10. NAD(P) transhydrogenase (periplasm), EC 1.6.1.1
   NADH [cytosol] + NADP+ [cytosol] + 2 H+ [periplasm] => 2 H+ [cytosol] + NAD+ [cytosol] + NADPH [cytosol]
   Genes: WP_092621109.1 and WP_092621115.1

11. Thioredoxin reductase (NADPH), EC 1.8.1.9
   H+ + NADPH + Oxidized thioredoxin => NADP+ + Reduced thioredoxin  (cytosol)
   Genes: WP_092617754.1 or WP_092619876.1 or WP_092621755.1 or (WP_092619876.1 and WP_092621710.1) or (WP_092619876.1 and WP_092621755.1)

12. Cytochrome oxidase bd (menaquinol-8: 2 protons) (periplasm)
   2 H+ [cytosol] + Menaquinol 8 [cytosol] + 0.5 O2 [cytosol] => H2O [cytosol] + Menaquinone 8 [cytosol] + 2 H+ [periplasm]
   Genes: WP_092621879.1 and WP_092621882.1

13. Hydrogenase (menaquinone8: 2 protons) (periplasm)
   2 H+ [cytosol] + H2 [cytosol] + Menaquinone 8 [cytosol] => Menaquinol 8 [cytosol] + 2 H+ [periplasm]
   Genes: WP_092618833.1 and WP_092618836.1 and WP_092618839.1

14. NADH dehydrogenase (menaquinone-8 & 0 protons)
   H+ + Menaquinone 8 + NADH => Menaquinol 8 + NAD+  (cytosol)
   Genes: WP_092614732.1 or WP_092621851.1

15. NADPH Quinone Reductase (Menaquinone-8)
   H+ + Menaquinone 8 + NADPH => Menaquinol 8 + NADP+  (cytosol)
   Genes: WP_092614732.1

16. Hydrogenase (Demethylmenaquinone-8: 2 protons), EC 1.18.99.1
   2-Demethylmenaquinone 8 [cytosol] + 2 H+ [cytosol] + H2 [cytosol] => 2-Demethylmenaquinol 8 [cytosol] + 2 H+ [extracellular space]
   Genes: WP_092618833.1 and WP_092618836.1 and WP_092618839.1

17. Tetrathionate Dehydrogenase Demethylmenaquinol 8 periplasm
   2-Demethylmenaquinol 8 [cytosol] + Tetrathionate [periplasm] => 2-Demethylmenaquinone 8 [cytosol] + 2 H+ [periplasm] + 2 Thiosulfate [periplasm]

18. Hydrogenase (Demethylmenaquinone-8: 2 protons) (periplasm), EC 1.18.99.1
   2-Demethylmenaquinone 8 [cytosol] + 2 H+ [cytosol] + H2 [cytosol] => 2-Demethylmenaquinol 8 [cytosol] + 2 H+ [periplasm]
   Genes: WP_092618833.1 and WP_092618836.1 and WP_092618839.1

19. NADH dehydrogenase (demethylmenaquinone-8 & 0 protons)
   2-Demethylmenaquinone 8 + H+ + NADH => 2-Demethylmenaquinol 8 + NAD+  (cytosol)
   Genes: WP_092621851.1

Genes: WP_092621879.1, WP_092621882.1, WP_092618833.1, WP_092618836.1, WP_092618839.1, WP_092614732.1, WP_092621851.1, WP_092620618.1, WP_092621109.1, WP_092621115.1, WP_092614587.1, WP_092617754.1, WP_092619876.1, WP_092621755.1, WP_092621710.1